Translation

Organism: Canis familiaris
Source: Reactome R-CFA-72766; GO: translation (GO:0006412)

Inferred computationally, by protein orthology, from the curated human pathway; names of forms and residue numbers follow that pathway's proteins.

Part of: Metabolism of proteins
Contains the pathways:
- Eukaryotic Translation Elongation
- Mitochondrial translation
- SRP-dependent cotranslational protein targeting to membrane
- Ribosome-associated quality control
- Eukaryotic Translation Termination
- Eukaryotic Translation Initiation
- tRNA Aminoacylation

Members (sub-pathways included) (297): A0A8I3MME4, A0A8I3MWG4, A0A8I3MYT3, A0A8I3N0Y6, A0A8I3N5A6, A0A8I3N6Y5, A0A8I3N7T9, A0A8I3NM91, A0A8I3NNB8, A0A8I3NUE4, A0A8I3P446, A0A8I3P5Y5, A0A8I3P6M7, A0A8I3PC62, A0A8I3PEN2, A0A8I3PFZ3, A0A8I3PIQ0, A0A8I3PJW0, A0A8I3PTD7, A0A8I3PTV2, A0A8I3PV32, A0A8I3PY96, A0A8I3Q2V8, A0A8I3Q4U6, A0A8I3RZN9, A0A8I3RZY1, A0A8I3S0L7, A0A8I3S0N5, A0A8I3S6U7, ABCE1, ADRM1, APEH, ASCC2, ASCC3, AURKAIP1, CHCHD1, CUL2, DAP3, EEF1A1, EEF1B2, EEF1D, EEF2, EIF2B1, EIF2B2, EIF2B3, EIF2B4, EIF2B5, EIF2S1, EIF2S2, EIF2S3, EIF3A, EIF3B, EIF3C, EIF3D, EIF3E, EIF3F, EIF3G, EIF3H, EIF3I, EIF3J, EIF3K, EIF3L, EIF3M, EIF4A1, EIF4A2, EIF4B, EIF4E, EIF4EBP1, EIF4G1, EIF4H, EIF5, EIF5B, ELOB, ELOC, ERAL1, ETF1, GADD45GIP1, GFM1, GFM2, GSPT1, GSPT2, HBS1L, KGD4, KLHDC10, LOC100686569, LOC100687687, LOC100855538, LOC100856611, LOC100856765, LOC102154781, LOC102155220, LOC102155800, LOC102157323, LOC106558335, LOC106558887, LOC106559080, LOC106559461, LOC119865194, LOC119866572, LOC119868317, LOC119868749, LOC119868752, LOC119868876, LOC119870509, LOC119873878, LOC119876172, LOC119876347, LOC119876769, LOC119877482, LOC119877541, LOC477924, LOC608703, LOC608750, LOC610388, LTN1, MALSU1, MIEF1, MRPL1, MRPL10, MRPL11, MRPL12, MRPL13, MRPL14, MRPL15, MRPL16, MRPL18, MRPL19, MRPL2, MRPL20, MRPL22, MRPL23, MRPL24, MRPL28, MRPL3, MRPL30, MRPL32, MRPL35, MRPL36, MRPL37, MRPL38, MRPL39, MRPL4, MRPL40, MRPL41, MRPL42, MRPL43, MRPL44, MRPL45, MRPL46, MRPL47, MRPL48, MRPL49, MRPL50, MRPL51, MRPL52, MRPL54, MRPL55, MRPL57, MRPL58, MRPL9, MRPS11, MRPS12, MRPS14, MRPS15, MRPS17L, MRPS18A, MRPS18B, MRPS18C, MRPS2, MRPS21, MRPS23, MRPS24, MRPS25, MRPS26, MRPS27, MRPS28, MRPS30, MRPS31, MRPS33, MRPS34, MRPS35, MRPS5, MRPS7, MRPS9, MRRF, MTRF1, MTRF1L, N6AMT1, NDUFAB1, NEMF, OXA1L, PABPC1, PPA1, PPA2, PSMA1, PSMA2, PSMA3, PSMA4, PSMA5, PSMA7, PSMB1, PSMB2, PSMB3, PSMB5, PSMB6, PSMB7, PSMC1, PSMC2, PSMC3, PSMC4, PSMC5, PSMC6, PSMD1, PSMD11, PSMD12, PSMD13, PSMD2, PSMD3, PSMD6, PSMD7, PSMD8, PTCD3, RBX1, RCHY1, RPL10, RPL10A, RPL10L, RPL12, RPL13, RPL13A, RPL14, RPL15, RPL18, RPL18A, RPL19, RPL22, RPL22L1, RPL23, RPL24, RPL27, RPL28, RPL3, RPL30, RPL32, RPL34, RPL35, RPL35A, RPL36, RPL36AL, RPL38, RPL3L, RPL6, RPL7, RPL7A, RPL8, RPL9, RPLP0, RPLP1, RPLP2, RPS10, RPS11, RPS12, RPS13, RPS14, RPS15, RPS16, RPS18, RPS19, RPS2, RPS23, RPS25, RPS26, RPS27A, RPS28, RPS29, RPS3, RPS3A, RPS4X, RPS5, RPS6, RPS7, RPS8, RPS9, RPSA, Rpl36a, SRP14, SRP19, SRP54, SRP68, SRP72, TCF25, TRIP4, TRMT112, UBA52, UBE2D2, UBE2D3, ZNF598